Pathway: Toxoplasmosis - Mandrillus leucophaeus (drill)
KEGG pathway mleu05145
Organism: Mandrillus leucophaeus (drill) (Eukaryotes > Animals > Mammals > Primates)
The steps and any description are KEGG's general ones. This genome's genes are matched to them by orthology.
Class: Human Diseases > Infectious disease: parasitic

Interactions and regulation (reference wiring, genes placed by orthology):
* IFNG binds IFNGR1/IFNGR2.
* IFNGR1/IFNGR2 binds JAK1/JAK2.
* JAK1/JAK2 activates STAT1 by phosphorylation.
* STAT1 activates CIITA.
* STAT1 induces expression of IRGM and NOS2.
* CIITA induces expression of 105531108 [MHC2] group (105531108 [MHC2], 105531110 [MHC2], 105531112 [MHC2], 105531113 [MHC2], 105531120 [MHC2], 105531121 [MHC2], 105536146 [MHC2], 105536147 [MHC2], 105536148 [MHC2], 105536618 [MHC2], 105537163 [MHC2], 105537709 [MHC2], 105537711 [MHC2], 105537712 [MHC2], 105540228 [MHC2], 105540229 [MHC2], 105540230 [MHC2], 105540670 [MHC2], 105553177 [MHC2]).
* LY96 binds TLR4.
* TLR4 activates MYD88.
* MYD88 activates IRAK1/IRAK4.
* IRAK1/IRAK4 activates TRAF6.
* TRAF6 activates the complex of TAB1/TAB2 + MAP3K7.
* LAMC1 group (LAMC1, LAMB1, LAMA1, LAMA2, LAMA3, LAMA5, LAMA4, LAMB2, LAMB3, LAMB4, LAMC2, LAMC3) binds ITGA6/ITGB1.
* HSPA8 group (HSPA8, HSPA6, HSPA1L, 105535402 [HSPA1_6_8], 105554185 [HSPA1_6_8], 105554680 [HSPA1_6_8]) binds TLR2.
* TLR2 activates MYD88.
* MAP3K7 activates MAP2K3/MAP2K6 and CHUK/IKBKB/IKBKG by phosphorylation.
* MAP3K7 indirectly activates MAPK9/MAPK8/MAPK10 and MAPK3/MAPK1 by phosphorylation.
* MAP2K3/MAP2K6 activates MAPK11 group (MAPK11, MAPK12, MAPK14, MAPK13) by phosphorylation.
* CHUK/IKBKB/IKBKG phosphorylates NFKBIA/NFKBIB.
* NFKBIA/NFKBIB dissociates from NFKB1/RELA.
* NFKB1/RELA induces expression of NOS2, IL12A/IL12B, TNF, BCL2/BCL2L1 and BIRC3 group (BIRC3, BIRC2, XIAP, BIRC7).
* BIRC3 group inhibits CASP9 and CASP3/105552669 [CASP3].
* CASP9 activates CASP3/105552669 [CASP3].
* TNF binds TNFRSF1A.
* TNFRSF1A indirectly activates CASP8.
* CASP8 activates CASP3/105552669 [CASP3].
* CD40LG binds CD40.
* CD40 indirectly induces expression of IL12A/IL12B.
* GNAI3 group (GNAI3, GNAI1, GNAI2, GNAO1) indirectly activates PIK3CG/PIK3R6/PIK3R5.
* PIK3CG/PIK3R6/PIK3R5 activates PDPK1 via Phosphatidylinositol-3,4,5-trisphosphate.
* PDPK1 activates AKT3/AKT1/AKT2 by phosphorylation.
* AKT3/AKT1/AKT2 inhibits BAD by phosphorylation.
* 105533249 [CYC] group (105533249 [CYC], 105549520 [CYC], 105553485 [CYC], 105553918 [CYC]) activates CASP9.
* PPIF activates CCR5.
* CCR5 activates GNAI3 group.
* GNAI3 group indirectly induces expression of IL12A/IL12B.
* ALOX5 is linked to Lipoxin A4 (relation type not given).
* IL10 binds IL10RA/IL10RB.
* IL10RA/IL10RB binds JAK1/TYK2.
* JAK1/TYK2 activates STAT3 by phosphorylation.
* STAT3 indirectly represses expression of IL12A/IL12B.

Genes:
* ALOX5 (105532332): arachidonate 5-lipoxygenase [K00461; EC 1.13.11.34]
* BAD (105549098): bcl2-associated agonist of cell death [K02158]
* BCL2 (105535165): apoptosis regulator Bcl-2 isoform X1 [K02161]
* 105552669: caspase 3 [K02187; EC 3.4.22.56]
* CASP3 (105553959): caspase-3 [K02187; EC 3.4.22.56]
* NFKB1 (105548314): nuclear factor NF-kappa-B p105 subunit isoform X1 [K02580]
* NFKBIB (105534635): NF-kappa-B inhibitor beta [K02581]
* TNF (105554159): tumor necrosis factor [K03156]
* TNFRSF1A (105541778): tumor necrosis factor receptor superfamily member 1A [K03158]
* CD40 (105542289): tumor necrosis factor receptor superfamily member 5 isoform X1 [K03160]
* CD40LG (105549761): CD40 ligand isoform X1 [K03161]
* TRAF6 (105534673): TNF receptor-associated factor 6 [K03175; EC 2.3.2.27]
* HSPA8 (105528281): heat shock cognate 71 kDa protein isoform X1 [K03283]
* 105535402: heat shock cognate 71 kDa protein-like isoform X1 [K03283]
* HSPA6 (105551009): LOW QUALITY PROTEIN: heat shock 70 kDa protein 6 [K03283]
* 105554185: heat shock 70 kDa protein 1 isoform X1 [K03283]
* HSPA1L (105554187): heat shock 70 kDa protein 1-like [K03283]
* 105554680: LOW QUALITY PROTEIN: heat shock cognate 71 kDa protein-like [K03283]
* CCR5 (105540428): C-C chemokine receptor type 5 [K04180]
* MAPK3 (105541405): mitogen-activated protein kinase 3 isoform X1 [K04371; EC 2.7.11.24]
* MAPK1 (105544764): mitogen-activated protein kinase 1 [K04371; EC 2.7.11.24]
* CASP8 (105535422): caspase-8 isoform X1 [K04398; EC 3.4.22.61]
* CASP9 (105549432): caspase-9 isoform X1 [K04399; EC 3.4.22.62]
* TAB1 (105538854): TGF-beta-activated kinase 1 and MAP3K7-binding protein 1 [K04403]
* TAB2 (105528775): TGF-beta-activated kinase 1 and MAP3K7-binding protein 2 [K04404]
* MAP3K7 (105542756): mitogen-activated protein kinase kinase kinase 7 isoform X1 [K04427; EC 2.7.11.25]
* MAP2K3 (105554627): dual specificity mitogen-activated protein kinase kinase 3 isoform X1 [K04432; EC 2.7.12.2]
* MAP2K6 (105544191): dual specificity mitogen-activated protein kinase kinase 6 [K04433; EC 2.7.12.2]
* MAPK9 (105537274): mitogen-activated protein kinase 9 isoform X1 [K04440; EC 2.7.11.24]
* MAPK8 (105547365): mitogen-activated protein kinase 8 [K04440; EC 2.7.11.24]
* MAPK10 (105554734): mitogen-activated protein kinase 10 isoform X1 [K04440; EC 2.7.11.24]
* MAPK11 (105543603): mitogen-activated protein kinase 11 [K04441; EC 2.7.11.24]
* MAPK12 (105543619): mitogen-activated protein kinase 12 [K04441; EC 2.7.11.24]
* MAPK14 (105544221): mitogen-activated protein kinase 14 isoform X1 [K04441; EC 2.7.11.24]
* MAPK13 (105544400): mitogen-activated protein kinase 13 [K04441; EC 2.7.11.24]
* JAK2 (105545438): tyrosine-protein kinase JAK2 isoform X1 [K04447; EC 2.7.10.2]
* AKT3 (105540494): RAC-gamma serine/threonine-protein kinase isoform X1 [K04456; EC 2.7.11.1]
* AKT1 (105541755): RAC-alpha serine/threonine-protein kinase [K04456; EC 2.7.11.1]
* AKT2 (105542359): RAC-beta serine/threonine-protein kinase [K04456; EC 2.7.11.1]
* CHUK (105537745): inhibitor of nuclear factor kappa-B kinase subunit alpha [K04467; EC 2.7.11.10]
* GNAO1 (105533439): guanine nucleotide-binding protein G(o) subunit alpha isoform X1 [K04534]
* BCL2L1 (105539496): bcl-2-like protein 1 isoform X1 [K04570]
* GNAI3 (105530947): guanine nucleotide-binding protein G(k) subunit alpha [K04630]
* GNAI1 (105543912): guanine nucleotide-binding protein G(i) subunit alpha-1 [K04630]
* GNAI2 (105548989): guanine nucleotide-binding protein G(i) subunit alpha-2 isoform X1 [K04630]
* IFNG (105537103): interferon gamma [K04687]
* STAT3 (105552958): signal transducer and activator of transcription 3 [K04692]
* XIAP (105554881): E3 ubiquitin-protein ligase XIAP [K04725; EC 2.3.2.27]
* MYD88 (105553429): myeloid differentiation primary response protein MyD88 isoform X1 [K04729]
* IRAK1 (105555370): interleukin-1 receptor-associated kinase 1 [K04730; EC 2.7.11.1]
* IRAK4 (105553446): interleukin-1 receptor-associated kinase 4 isoform X1 [K04733; EC 2.7.11.1]
* NFKBIA (105550156): NF-kappa-B inhibitor alpha isoform X1 [K04734]
* RELA (105528449): transcription factor p65 isoform X1 [K04735]
* IFNGR1 (105538544): interferon gamma receptor 1 [K05132]
* IFNGR2 (105553170): interferon gamma receptor 2 [K05133]
* IL10RA (105528209): interleukin-10 receptor subunit alpha [K05134]
* IL10RB (105546378): interleukin-10 receptor subunit beta [K05135]
* LY96 (105541103): lymphocyte antigen 96 [K05400]
* IL12A (105552064): interleukin-12 subunit alpha isoform X1 [K05406]
* IL12B (105529523): interleukin-12 subunit beta [K05425]
* IL10 (105554609): interleukin 10 [K05443]
* LAMC1 (105550421): laminin subunit gamma-1 [K05635]
* LAMB1 (105544087): laminin subunit beta-1 isoform X1 [K05636]
* LAMA1 (105549719): LOW QUALITY PROTEIN: laminin subunit alpha-1 [K05637]
* LAMA2 (105551977): laminin subunit alpha-2 [K05637]
* ITGB1 (105549004): integrin beta-1 [K05719]
* LAMA3 (105545233): laminin subunit alpha-3 isoform X1 [K06240]
* LAMA5 (105548407): LOW QUALITY PROTEIN: laminin subunit alpha-5 [K06240]
* LAMA4 (105532439): laminin subunit alpha-4 isoform X1 [K06241]
* LAMB2 (105540363): laminin subunit beta-2 [K06243]
* LAMB3 (105536421): laminin subunit beta-3 [K06244]
* LAMB4 (105544107): laminin subunit beta-4 [K06245]
* LAMC2 (105550424): laminin subunit gamma-2 [K06246]
* LAMC3 (105532867): laminin subunit gamma-3 [K06247]
* PDPK1 (105541556): LOW QUALITY PROTEIN: 3-phosphoinositide-dependent protein kinase 1 [K06276; EC 2.7.11.1]
* ITGA6 (105548065): integrin alpha-6 isoform X1 [K06485]
* 105531108: HLA class II histocompatibility antigen, DP alpha 1 chain [K06752]
* 105531110: HLA class II histocompatibility antigen, DO alpha chain isoform X1 [K06752]
* 105531112: HLA class II histocompatibility antigen, DM beta chain isoform X1 [K06752]
* 105531113: HLA class II histocompatibility antigen, DM alpha chain isoform X1 [K06752]
* 105531120: HLA class II histocompatibility antigen, DO beta chain [K06752]
* 105531121: HLA class II histocompatibility antigen, DP alpha 1 chain-like [K06752]
* 105536146: HLA class II histocompatibility antigen, DRB1-15 beta chain isoform X1 [K06752]
* 105536147: HLA class II histocompatibility antigen, DRB1-4 beta chain-like [K06752]
* 105536148: HLA class II histocompatibility antigen, DR beta 3 chain-like [K06752]
* 105536618: mamu class II histocompatibility antigen, DR alpha chain isoform X1 [K06752]
* 105537163: HLA class II histocompatibility antigen, DP beta 1 chain-like [K06752]
* 105537709: HLA class II histocompatibility antigen, DQ alpha 2 chain [K06752]
* 105537711: HLA class II histocompatibility antigen, DRB1-1 beta chain isoform X1 [K06752]
* 105537712: HLA class II histocompatibility antigen, DQ beta 1 chain-like [K06752]
* 105540228: HLA class II histocompatibility antigen, DP beta 1 chain isoform X1 [K06752]
* 105540229: HLA class II histocompatibility antigen, DP alpha 1 chain-like [K06752]
* 105540230: LOW QUALITY PROTEIN: RLA class II histocompatibility antigen, DP alpha-1 chain-like [K06752]
* 105540670: HLA class II histocompatibility antigen, DQ beta 1 chain isoform X1 [K06752]
* 105553177: HLA class II histocompatibility antigen, DQ alpha 1 chain isoform X1 [K06752]
* IKBKB (105554929): inhibitor of nuclear factor kappa-B kinase subunit beta [K07209; EC 2.7.11.10]
* IKBKG (105534277): LOW QUALITY PROTEIN: NF-kappa-B essential modulator [K07210]
* CIITA (105545265): MHC class II transactivator isoform X1 [K08060; EC 2.7.11.1]
* 105533249: cytochrome c-like [K08738]
* 105549520: cytochrome c-like [K08738]
* 105553485: cytochrome c [K08738]
* 105553918: cytochrome c-like [K08738]
* PPIF (105535696): peptidyl-prolyl cis-trans isomerase F, mitochondrial [K09565; EC 5.2.1.8]
* TLR2 (105531455): toll-like receptor 2 [K10159]
* TLR4 (105534560): toll-like receptor 4 isoform X1 [K10160]
* JAK1 (105543512): tyrosine-protein kinase JAK1 [K11217; EC 2.7.10.2]
* TYK2 (105549798): non-receptor tyrosine-protein kinase TYK2 isoform X1 [K11219; EC 2.7.10.2]
* STAT1 (105535217): signal transducer and activator of transcription 1-alpha/beta isoform X1 [K11220]
* LDLR (105549976): low-density lipoprotein receptor isoform X1 [K12473]
* NOS2 (105552048): nitric oxide synthase, inducible [K13241; EC 1.14.13.39]
* TGFB1 (105542552): transforming growth factor beta-1 [K13375]
* TGFB2 (105544786): transforming growth factor beta-2 isoform X1 [K13376]
* TGFB3 (105540815): transforming growth factor beta-3 [K13377]
* IRGM (105543462): immunity-related GTPase family M protein [K14139; EC 3.6.5.-]
* BIRC3 (105542732): baculoviral IAP repeat-containing protein 3 [K16060]
* BIRC2 (105542734): baculoviral IAP repeat-containing protein 2 isoform X1 [K16060]
* BIRC7 (105548390): baculoviral IAP repeat-containing protein 7 [K16061]
* PIK3CG (105544111): phosphatidylinositol 4,5-bisphosphate 3-kinase catalytic subunit gamma isoform [K21289; EC 2.7.1.153]
* PIK3R6 (105534427): phosphoinositide 3-kinase regulatory subunit 6 isoform X1 [K21290]
* PIK3R5 (105534428): phosphoinositide 3-kinase regulatory subunit 5 [K21290]
